Organism: Arabidopsis thaliana
Source: MapMan bin assignment (Mercator4 X4, Ensembl Plants 39)

Genes assigned to this bin (1):
- AT4G22720 (Actin-like ATPase superfamily protein)

MapMan bin: RNA processing > RNA modification > tRNA N6-threonylcarbamoylation > KEOPS/EKC complex > KAE1 component
Identifier: 16.7.1.2.1
Parent bin: RNA processing > RNA modification > tRNA N6-threonylcarbamoylation > KEOPS/EKC complex
